Organism: Medicago truncatula
Source: PlantRegMap
Method: promoter scan with the factor's binding motif, no further support

Genes with the motif in their promoter (831):
Medtr0002s0860, Medtr0004s0210, Medtr0004s0250, Medtr0004s0260, Medtr0017s0290, Medtr0019s0110, Medtr0027s0090, Medtr0028s0240, Medtr0042s0170, Medtr0044s0160, Medtr0071s0030, Medtr0086s0070, Medtr0102s0050, Medtr0107s0130, Medtr0118s0040, Medtr0137s0030, Medtr0167s0040, Medtr0268s0020, Medtr0356s0050, Medtr0376s0030, Medtr0376s0040, Medtr0393s0050, Medtr0477s0010, Medtr0595s0020, Medtr0599s0020,
Medtr0608s0030, Medtr0655s0020, Medtr0662s0020, Medtr0702s0010, Medtr0723s0010, Medtr0803s0010, Medtr0804s0020, Medtr0840s0010, Medtr0960s0010, Medtr0963s0020, Medtr0963s0030, Medtr0969s0010, Medtr0969s0020, Medtr0992s0010, Medtr1012s0010, Medtr1029s0010, Medtr1033s0010, Medtr1035s0010, Medtr1055s0010, Medtr1065s0010, Medtr1196s0010, Medtr1218s0010, Medtr1399s0020, Medtr1498s0010, Medtr1553s0010,
Medtr1568s0020, Medtr1579s0020, Medtr1586s0010, Medtr1800s0010, Medtr1811s0010, Medtr1943s0010, Medtr1g007950, Medtr1g008050, Medtr1g008120, Medtr1g008240, Medtr1g009650, Medtr1g011670, Medtr1g012990, Medtr1g017270, Medtr1g023620, Medtr1g025810, Medtr1g027730, Medtr1g027840, Medtr1g027930, Medtr1g028560, Medtr1g029600, Medtr1g031480, Medtr1g032280, Medtr1g032570, Medtr1g033270,
Medtr1g033780, Medtr1g036120, Medtr1g037140, Medtr1g037460, Medtr1g037660, Medtr1g040575, Medtr1g040585, Medtr1g040595, Medtr1g040690, Medtr1g041565, Medtr1g042850, Medtr1g046810, Medtr1g046850, Medtr1g047160, Medtr1g049020, Medtr1g050332, Medtr1g051195, Medtr1g052275, Medtr1g053530, Medtr1g054670, Medtr1g054775, Medtr1g056470, Medtr1g058210, Medtr1g059280, Medtr1g059670,
Medtr1g062440, Medtr1g064440, Medtr1g067010, Medtr1g067320, Medtr1g070415, Medtr1g076760, Medtr1g079180, Medtr1g079375, Medtr1g079890, Medtr1g080420, Medtr1g081340, Medtr1g081780, Medtr1g082400, Medtr1g083770, Medtr1g086080, Medtr1g087910, Medtr1g088480, Medtr1g089090, Medtr1g089960, Medtr1g090943, Medtr1g090970, Medtr1g092880, Medtr1g094030, Medtr1g094670, Medtr1g095880,
Medtr1g096890, Medtr1g098680, Medtr1g100375, Medtr1g100717, Medtr1g101840, Medtr1g102480, Medtr1g103110, Medtr1g103160, Medtr1g103660, Medtr1g105460, Medtr1g106035, Medtr1g106885, Medtr1g107400, Medtr1g107470, Medtr1g107475, Medtr1g108620, Medtr1g108660, Medtr1g111060, Medtr1g111210, Medtr1g111250, Medtr1g113980, Medtr1g116150, Medtr1g116230, Medtr1g116240, Medtr2g005110,
Medtr2g006120, Medtr2g006330, Medtr2g006350, Medtr2g007150, Medtr2g007530, Medtr2g008870, Medtr2g010300, Medtr2g011170, Medtr2g012370, Medtr2g012750, Medtr2g012920, Medtr2g012940, Medtr2g013440, Medtr2g013490, Medtr2g013500, Medtr2g014410, Medtr2g014510, Medtr2g014790, Medtr2g015810, Medtr2g016050, Medtr2g016160, Medtr2g017710, Medtr2g020020, Medtr2g021300, Medtr2g022450,
Medtr2g023780, Medtr2g025770, Medtr2g027000, Medtr2g028340, Medtr2g028350, Medtr2g028380, Medtr2g028400, Medtr2g028470, Medtr2g028500, Medtr2g028880, Medtr2g029990, Medtr2g032060, Medtr2g032640, Medtr2g032660, Medtr2g032720, Medtr2g033100, Medtr2g033950, Medtr2g035310, Medtr2g035340, Medtr2g036810, Medtr2g038010, Medtr2g038510, Medtr2g038680, Medtr2g039220, Medtr2g039310,
Medtr2g041060, Medtr2g041140, Medtr2g043900, Medtr2g044960, Medtr2g045670, Medtr2g045700, Medtr2g048590, Medtr2g048805, Medtr2g049305, Medtr2g059195, Medtr2g059630, Medtr2g061450, Medtr2g062400, Medtr2g062480, Medtr2g064230, Medtr2g064460, Medtr2g066670, Medtr2g066840, Medtr2g069345, Medtr2g070210, Medtr2g070260, Medtr2g072850, Medtr2g073420, Medtr2g073620, Medtr2g076690,
Medtr2g076970, Medtr2g076990, Medtr2g078490, Medtr2g081885, Medtr2g083210, Medtr2g083410, Medtr2g086025, Medtr2g086320, Medtr2g086330, Medtr2g086465, Medtr2g086990, Medtr2g087270, Medtr2g088970, Medtr2g089290, Medtr2g091330, Medtr2g093040, Medtr2g094620, Medtr2g095080, Medtr2g095740, Medtr2g096120, Medtr2g097500, Medtr2g099410, Medtr2g099465, Medtr2g099490, Medtr2g101660,
Medtr2g103420, Medtr2g104630, Medtr2g105760, Medtr2g435440, Medtr2g438450, Medtr2g439230, Medtr3g006150, Medtr3g006380, Medtr3g006500, Medtr3g008250, Medtr3g009960, Medtr3g010940, Medtr3g011730, Medtr3g011760, Medtr3g013470, Medtr3g014090, Medtr3g014540, Medtr3g015710, Medtr3g018660, Medtr3g018960, Medtr3g019025, Medtr3g019040, Medtr3g022590, Medtr3g024300, Medtr3g024450,
Medtr3g026920, Medtr3g027580, Medtr3g031910, Medtr3g032480, Medtr3g034840, Medtr3g035990, Medtr3g036080, Medtr3g036240, Medtr3g040760, Medtr3g040770, Medtr3g044960, Medtr3g046640, Medtr3g049350, Medtr3g051690, Medtr3g052200, Medtr3g053130, Medtr3g055210, Medtr3g060260, Medtr3g061400, Medtr3g062730, Medtr3g064280, Medtr3g064780, Medtr3g064980, Medtr3g064990, Medtr3g071100,
Medtr3g072880, Medtr3g072883, Medtr3g073450, Medtr3g073700, Medtr3g077870, Medtr3g078380, Medtr3g080860, Medtr3g081530, Medtr3g083570, Medtr3g085300, Medtr3g085890, Medtr3g087090, Medtr3g087320, Medtr3g087440, Medtr3g088390, Medtr3g088585, Medtr3g088610, Medtr3g088835, Medtr3g090665, Medtr3g090840, Medtr3g091380, Medtr3g093110, Medtr3g093490, Medtr3g094290, Medtr3g095110,
Medtr3g096360, Medtr3g096950, Medtr3g098800, Medtr3g100760, Medtr3g101710, Medtr3g101850, Medtr3g102800, Medtr3g103110, Medtr3g103410, Medtr3g104140, Medtr3g104150, Medtr3g104475, Medtr3g105605, Medtr3g105710, Medtr3g106285, Medtr3g106700, Medtr3g106710, Medtr3g106750, Medtr3g108270, Medtr3g108560, Medtr3g109110, Medtr3g109250, Medtr3g109880, Medtr3g110082, Medtr3g110132,
Medtr3g110460, Medtr3g111170, Medtr3g112420, Medtr3g112430, Medtr3g114180, Medtr3g114190, Medtr3g114460, Medtr3g116270, Medtr3g117990, Medtr3g435910, Medtr3g435920, Medtr3g436230, Medtr3g448790, Medtr3g451030, Medtr3g462130, Medtr3g464170, Medtr3g464290, Medtr3g466630, Medtr3g467120, Medtr3g479520, Medtr4g005070, Medtr4g007450, Medtr4g007550, Medtr4g008640, Medtr4g008820,
Medtr4g014480, Medtr4g016630, Medtr4g016670, Medtr4g017230, Medtr4g017860, Medtr4g018930, Medtr4g019160, Medtr4g019280, Medtr4g019300, Medtr4g020010, Medtr4g020760, Medtr4g021530, Medtr4g023210, Medtr4g023980, Medtr4g024700, Medtr4g026380, Medtr4g026550, Medtr4g027920, Medtr4g028280, Medtr4g028510, Medtr4g029490, Medtr4g029710, Medtr4g031220, Medtr4g032450, Medtr4g035200,
Medtr4g036150, Medtr4g037645, Medtr4g039510, Medtr4g046757, Medtr4g048330, Medtr4g051270, Medtr4g051480, Medtr4g051532, Medtr4g053360, Medtr4g057263, Medtr4g059730, Medtr4g061050, Medtr4g063090, Medtr4g063620, Medtr4g063625, Medtr4g063830, Medtr4g063950, Medtr4g064230, Medtr4g064923, Medtr4g065730, Medtr4g065810, Medtr4g065930, Medtr4g066180, Medtr4g069580, Medtr4g071120,
Medtr4g071143, Medtr4g072960, Medtr4g074660, Medtr4g074710, Medtr4g075230, Medtr4g077900, Medtr4g078390, Medtr4g079650, Medtr4g079780, Medtr4g081960, Medtr4g082820, Medtr4g082900, Medtr4g083315, Medtr4g083710, Medtr4g084225, Medtr4g084440, Medtr4g084660, Medtr4g086560, Medtr4g087240, Medtr4g087970, Medtr4g088080, Medtr4g088240, Medtr4g089115, Medtr4g091470, Medtr4g092300,
Medtr4g094498, Medtr4g094962, Medtr4g095010, Medtr4g095270, Medtr4g096700, Medtr4g100470, Medtr4g101240, Medtr4g102240, Medtr4g105100, Medtr4g107110, Medtr4g107830, Medtr4g109300, Medtr4g109610, Medtr4g113990, Medtr4g114647, Medtr4g120400, Medtr4g120790, Medtr4g120800, Medtr4g121010, Medtr4g122160, Medtr4g122190, Medtr4g122540, Medtr4g122580, Medtr4g123553, Medtr4g123600,
Medtr4g123990, Medtr4g124560, Medtr4g124660, Medtr4g124980, Medtr4g128800, Medtr4g129850, Medtr4g129920, Medtr4g131020, Medtr4g131110, Medtr4g132830, Medtr4g133250, Medtr4g134240, Medtr4g134630, Medtr4g461050, Medtr5g005590, Medtr5g006100, Medtr5g006740, Medtr5g006780, Medtr5g007060, Medtr5g007070, Medtr5g009770, Medtr5g011790, Medtr5g013300, Medtr5g013620, Medtr5g014890,
Medtr5g015370, Medtr5g015710, Medtr5g016630, Medtr5g017840, Medtr5g018850, Medtr5g020480, Medtr5g020820, Medtr5g021020, Medtr5g021550, Medtr5g022590, Medtr5g025630, Medtr5g025650, Medtr5g026000, Medtr5g027480, Medtr5g029740, Medtr5g030360, Medtr5g030520, Medtr5g030710, Medtr5g031610, Medtr5g032370, Medtr5g032940, Medtr5g033200, Medtr5g034210, Medtr5g036650, Medtr5g036990,
Medtr5g037080, Medtr5g038410, Medtr5g039180, Medtr5g043790, Medtr5g043850, Medtr5g044050, Medtr5g045200, Medtr5g045350, Medtr5g046350, Medtr5g046930, Medtr5g053850, Medtr5g055355, Medtr5g055360, Medtr5g055670, Medtr5g057335, Medtr5g057670, Medtr5g058370, Medtr5g058575, Medtr5g059190, Medtr5g059380, Medtr5g061500, Medtr5g061960, Medtr5g063950, Medtr5g066250, Medtr5g066910,
Medtr5g067090, Medtr5g067190, Medtr5g071480, Medtr5g071720, Medtr5g071805, Medtr5g072990, Medtr5g073235, Medtr5g075020, Medtr5g075460, Medtr5g075770, Medtr5g075980, Medtr5g076525, Medtr5g077760, Medtr5g078090, Medtr5g078620, Medtr5g079120, Medtr5g079240, Medtr5g079560, Medtr5g080220, Medtr5g080295, Medtr5g082150, Medtr5g082275, Medtr5g082310, Medtr5g082380, Medtr5g083510,
Medtr5g084810, Medtr5g084823, Medtr5g085195, Medtr5g085480, Medtr5g085490, Medtr5g087890, Medtr5g087970, Medtr5g090070, Medtr5g090420, Medtr5g094290, Medtr5g095050, Medtr5g095090, Medtr5g095530, Medtr5g095955, Medtr5g098170, Medtr5g098950, Medtr6g004760, Medtr6g004780, Medtr6g005330, Medtr6g007180, Medtr6g007370, Medtr6g007727, Medtr6g008900, Medtr6g010800, Medtr6g011160,
Medtr6g011760, Medtr6g012140, Medtr6g013020, Medtr6g015975, Medtr6g016270, Medtr6g018420, Medtr6g023930, Medtr6g023955, Medtr6g024120, Medtr6g027010, Medtr6g027130, Medtr6g028100, Medtr6g033345, Medtr6g033640, Medtr6g036980, Medtr6g037060, Medtr6g044370, Medtr6g044690, Medtr6g049230, Medtr6g052980, Medtr6g053160, Medtr6g053680, Medtr6g054200, Medtr6g059930, Medtr6g061070,
Medtr6g061150, Medtr6g066010, Medtr6g071410, Medtr6g072160, Medtr6g077630, Medtr6g078860, Medtr6g083920, Medtr6g084430, Medtr6g084700, Medtr6g086280, Medtr6g088450, Medtr6g088530, Medtr6g088845, Medtr6g091730, Medtr6g092480, Medtr6g092620, Medtr6g452600, Medtr6g453030, Medtr6g464700, Medtr6g465600, Medtr6g472330, Medtr6g477870, Medtr6g478000, Medtr7g006450, Medtr7g007320,
Medtr7g007560, Medtr7g007830, Medtr7g010690, Medtr7g011280, Medtr7g011470, Medtr7g012800, Medtr7g014600, Medtr7g015270, Medtr7g015670, Medtr7g016545, Medtr7g017080, Medtr7g017090, Medtr7g017430, Medtr7g018990, Medtr7g019010, Medtr7g020880, Medtr7g021040, Medtr7g023030, Medtr7g024950, Medtr7g024960, Medtr7g028940, Medtr7g034120, Medtr7g037670, Medtr7g039480, Medtr7g044880,
Medtr7g045120, Medtr7g050470, Medtr7g051250, Medtr7g052370, Medtr7g052570, Medtr7g055987, Medtr7g056003, Medtr7g056100, Medtr7g056267, Medtr7g056400, Medtr7g056417, Medtr7g056667, Medtr7g056703, Medtr7g061700, Medtr7g062210, Medtr7g062650, Medtr7g062790, Medtr7g063170, Medtr7g066410, Medtr7g069480, Medtr7g070290, Medtr7g070300, Medtr7g070440, Medtr7g071410, Medtr7g072210,
Medtr7g072520, Medtr7g072710, Medtr7g076710, Medtr7g077160, Medtr7g078270, Medtr7g078310, Medtr7g082190, Medtr7g083750, Medtr7g085130, Medtr7g086030, Medtr7g087900, Medtr7g088850, Medtr7g090570, Medtr7g090940, Medtr7g091650, Medtr7g091660, Medtr7g092160, Medtr7g093580, Medtr7g094130, Medtr7g095830, Medtr7g096520, Medtr7g097000, Medtr7g098180, Medtr7g098190, Medtr7g098210,
Medtr7g101780, Medtr7g102810, Medtr7g103580, Medtr7g104240, Medtr7g104390, Medtr7g105010, Medtr7g105700, Medtr7g105710, Medtr7g106420, Medtr7g106870, Medtr7g107480, Medtr7g108540, Medtr7g109475, Medtr7g111367, Medtr7g111800, Medtr7g112160, Medtr7g112420, Medtr7g112530, Medtr7g113380, Medtr7g113400, Medtr7g115360, Medtr7g116620, Medtr7g446310, Medtr7g450820, Medtr7g450860,
Medtr7g451360, Medtr7g451380, Medtr7g451440, Medtr8g007000, Medtr8g009000, Medtr8g011340, Medtr8g011373, Medtr8g012160, Medtr8g013980, Medtr8g014240, Medtr8g014250, Medtr8g014530, Medtr8g014600, Medtr8g014920, Medtr8g015060, Medtr8g015140, Medtr8g017060, Medtr8g018790, Medtr8g019070, Medtr8g020850, Medtr8g021390, Medtr8g030490, Medtr8g031060, Medtr8g031070, Medtr8g031420,
Medtr8g031430, Medtr8g031550, Medtr8g032360, Medtr8g032600, Medtr8g037780, Medtr8g038490, Medtr8g038740, Medtr8g039930, Medtr8g040780, Medtr8g042960, Medtr8g043760, Medtr8g044170, Medtr8g044820, Medtr8g045010, Medtr8g059225, Medtr8g061970, Medtr8g064650, Medtr8g065645, Medtr8g069505, Medtr8g069530, Medtr8g069795, Medtr8g070700, Medtr8g073160, Medtr8g073260, Medtr8g073275,
Medtr8g074170, Medtr8g074530, Medtr8g075280, Medtr8g076740, Medtr8g077135, Medtr8g078850, Medtr8g079240, Medtr8g079290, Medtr8g081520, Medtr8g085310, Medtr8g088580, Medtr8g088890, Medtr8g089260, Medtr8g089965, Medtr8g090185, Medtr8g093080, Medtr8g093090, Medtr8g093570, Medtr8g094580, Medtr8g097020, Medtr8g101260, Medtr8g101550, Medtr8g102950, Medtr8g103470, Medtr8g104810,
Medtr8g105250, Medtr8g107370, Medtr8g446780, Medtr8g447360, Medtr8g464760, Medtr8g469750

Regulon: Medtr4g088245 targets
